Reactions with no subsystem in Campylobacter fetus subsp venerealis NCTC 10354
Subsystem of AGORA2 Campylobacter fetus subsp venerealis NCTC 10354, a genome-scale metabolic model of Campylobacter fetus subsp venerealis NCTC 10354, version 2.01. It holds 13 reactions and 7 genes.

- ADP [cytosol] + 4 proton [periplasm] + hydrogenphosphate [cytosol] → ATP [cytosol] + Water [cytosol] + 3 proton [cytosol]. ATP synthase (four protons for one ATP), periplasmatic, no gene assigned.
- 4 proton [cytosol] + Menaquinol 8 [cytosol] + 0.5 O2 [cytosol] → Water [cytosol] + 4 proton [periplasm] + Menaquinone 8 [cytosol]. Cytochrome oxidase, proton pump (Menaquinol), periplasmatic, no gene assigned.
- 0.0030965 10-Formyltetrahydrofolate + 0.0030965 2-Demethylmenaquinone 8 + 0.0030965 5-Methyltetrahydrofolate + 0.0030965 acyl carrier protein + 0.025011 Peptidoglycan polymer (n subunits) + 0.0030965 Adenosylcobalamin + 0.42793 L-alanine + 0.0030965 S-Adenosyl-L-methionine + 0.2467 L-arginine + 0.20083 L-asparagine + 0.20083 L-aspartate + 40.1102 ATP + 0.0030965 calcium(2+) + 0.0030965 Chloride + 0.010648 cardiolipin (tetraoctadecanoyl, n-C18:0) + 0.010648 cardiolipin (14-methyl-hexadecanoyl, anteiso-C17) + 0.010648 cardiolipin (15-methyl-hexadecanoyl, iso-C17) + 0.0030965 Coenzyme A + 0.0030965 Co2+ + 0.025011 core oligosaccharide lipid A + 0.084104 CTP + 0.0030965 Cu2+ + 0.076147 L-cysteine + 0.021215 dATP + 0.010832 dCTP + 0.010832 dGTP + DNA replication + 0.02504 dTDP-L-rhamnose + 0.021215 dTTP + 0.0030965 Flavin adenine dinucleotide oxidized + 0.0030965 Fe2+ + 0.0030965 Fe3+ + 0.21909 L-glutamine + 0.21909 L-glutamate + 0.50987 Glycine + 0.0030965 Reduced glutathione + 0.13541 GTP + 35.5403 Water + 0.079264 L-histidine + 0.2418 L-isoleucine + 0.0030965 potassium + 0.02504 KDO(2)-lipid IV(A) with laurate + 0.37539 L-leucine + 0.28544 L-lysine + 0.1278 L-methionine + 0.0030965 magnesium + 0.0030965 Mn2+ + 0.0030965 Menaquinone 8 + 0.0030965 Nicotinamide adenine dinucleotide + 0.0030965 Nicotinamide adenine dinucleotide phosphate + 0.010648 phosphatidylethanolamine (dioctadecanoyl, n-C18:0) + 0.010648 Phosphatidylethanolamine (14-methyl-hexadecanoyl, anteiso-C17) + 0.010648 Phosphatidylethanolamine (15-methyl-hexadecanoyl, iso-C17) + 0.010648 Phosphatidylglycerol (dioctadecanoyl, n-C18:0) + 0.010648 Phosphatidylglycerol (14-methyl-hexadecanoyl, anteiso-C17) + 0.010648 Phosphatidylglycerol (15-methyl-hexadecanoyl, iso-C17) + 0.15452 L-phenylalanine + 0.0030965 Protoheme + 0.18435 L-proline + Protein biosynthesis + 0.0030965 Putrescine + 0.0030965 Pyridoxal 5-phosphate + 0.0030965 Ubiquinone-8 + 0.0030965 Riboflavin + RNA transcription + 0.17946 L-serine + 0.0030965 Siroheme + 0.0030965 sulfate + 0.0030965 Spermidine + 0.0030965 5,6,7,8-Tetrahydrofolate + 0.0030965 Thiamine diphosphate + 0.21107 L-threonine + 0.047202 L-tryptophan + 0.12068 L-tyrosine + 0.025011 Undecaprenyl diphosphate + 0.090832 UTP + 0.35223 L-valine + 0.0030965 Zinc → 0.025011 Peptidoglycan polymer (n-1 subunits) + 40 ADP + 0.0030965 apoprotein + Produced biomass + 0.0030965 Cobinamide + 0.0030965 5,6-Dimethylbenzimidazole + 40 proton + 39.9969 hydrogenphosphate + 0.48461 Diphosphate in the cytosol. bio1, no gene assigned.
- proton + Nicotinamide adenine dinucleotide - reduced + Riboflavin → Nicotinamide adenine dinucleotide + Reduced riboflavin in the cytosol. flavin reductase (NAD) (EC 1.5.1.36, 1.5.1.41), encoded by CFV354_RS06150.
- Hydrogen [cytosol] + 2 proton [cytosol] + Ubiquinone-8 [cytosol] → 2 proton [periplasm] + Ubiquinol-8 [cytosol]. hydrogenase (ubiquinone-8: 2 protons), periplasmatic, no gene assigned.
- 4.5 proton [cytosol] + Nicotinamide adenine dinucleotide - reduced [cytosol] + Ubiquinone-8 [cytosol] → 3.5 proton [periplasm] + Nicotinamide adenine dinucleotide [cytosol] + Ubiquinol-8 [cytosol]. NADH dehydrogenase (ubiquinone-8 & 3.5 protons), periplasmatic, no gene assigned.
- Menaquinol 8 [cytosol] + Nitrate [periplasm] → Water [periplasm] + Menaquinone 8 [cytosol] + Nitrite [periplasm]. Respiratory nitrate reductase, periplasmic (Menaquinol), periplasmatic, no gene assigned.
- 2 proton [periplasm] + 3 Menaquinol 8 [cytosol] + Nitrite [periplasm] → 2 Water [periplasm] + 3 Menaquinone 8 [cytosol] + Ammonium [periplasm]. Ammonia-forming cytochrome c nitrite reductase, periplasmic (Menaquinol), periplasmatic, no gene assigned.
- 2 proton [periplasm] + Nitrite [periplasm] + 3 Ubiquinol-8 [cytosol] → 2 Water [periplasm] + Ammonium [periplasm] + 3 Ubiquinone-8 [cytosol]. Ammonia-forming cytochrome c nitrite reductase, periplasmic (Ubiquinol), periplasmatic, no gene assigned.
- Nitrate [periplasm] + Ubiquinol-8 [cytosol] → Water [periplasm] + Nitrite [periplasm] + Ubiquinone-8 [cytosol]. Respiratory nitrate reductase, periplasmic (Ubiquinol), periplasmatic, no gene assigned.
- Glycerol 3-phosphate + Chinone ⇌ Dihydroxyacetone phosphate + Hydroquinone in the cytosol. sn-glycerol 3-phosphate:quinone oxidoreductase, encoded by WP_002849216.1.
- 2 Ferrocytochrome C + 2 proton + 0.5 O2 → 2 Ferricytochrome c + Water in the cytosol. cytochrome-c oxidase (2 protons) (EC 1.9.3.1), encoded by CFV354_RS02210 or CFV354_RS02205 or CFV354_RS02200 or CFV354_RS02195.
- 6 Ferricytochrome c + 2 Water + Ammonium ⇌ 6 Ferrocytochrome C + 8 proton + Nitrite in the cytosol. Cytochrome c nitrite reductase (EC 1.7.2.2), encoded by CFV354_RS06625.

Genes: CFV354_RS02210, CFV354_RS02205, CFV354_RS02200, CFV354_RS02195, CFV354_RS06150, CFV354_RS06625, WP_002849216.1